Organism: Quercus lobata
Source: MapMan bin assignment (PLAZA 5.0)

Genes assigned to this bin (1):
- HCF101 (ATP binding protein)

MapMan bin: Photosynthesis > photophosphorylation > photosystem I > assembly and maintenance > assembly factor (HCF101)
Identifier: 1.1.4.3.1
Parent bin: Photosynthesis > photophosphorylation > photosystem I > assembly and maintenance
